XMP biosynthesis via salvage pathway in Clostridium acidisoli DSM 12555

Class: Purine metabolism. Proteins placed by automatic annotation (unreviewed entries).

Sub-pathway: XMP from xanthine
Step 1 of 1: xanthine phosphoribosyltransferase (EC 2.4.2.22). Genes: xpt (SAMN02745134_01665, A0A1W1XFE0)
  XMP + diphosphate = xanthine + 5-phospho-alpha-D-ribose 1-diphosphate [RHEA:10800]
